Glycerol degradation via glycerol kinase pathway in Marinomonas piezotolerans

Class: Polyol metabolism. Proteins placed by automatic annotation (unreviewed entries).

Sub-pathway: sn-glycerol 3-phosphate from glycerol
Step 1 of 1: glycerol kinase (EC 2.7.1.30). Genes: glpK (DN730_14330, A0A370U6V2)
  glycerol + ATP = sn-glycerol 3-phosphate + ADP + H(+) [RHEA:21644]
